chlorogenic acid biosynthesis II

Organism: Trifolium pratense
Source: RedcloverCyc enzyme list, placed on PMN pathways by enzyme name (computationally predicted pathway/genome database)

Reaction steps:
1. L-quinate + (E)-4-coumaroyl-CoA => trans-5-O-(4-coumaroyl)-D-quinate + coenzyme A (EC 2.3.1.133; RXN-2601)
   no enzyme is linked to this step in the database
2. H+ + trans-5-O-(4-coumaroyl)-D-quinate + dioxygen + NADPH => chlorogenate + H2O + NADP+ (EC 1.14.13.36; 1.14.13.36-RXN)
   enzyme: trans-5-O-(4-coumaroyl)-D-quinate,NADPH:oxygen oxidoreductase (3-hydroxylating), encoded by TP57577_TGAC_V2_GENE35803, TP57577_TGAC_V2_GENE23151
3. shikimate + (E)-4-coumaroyl-CoA => 4-coumaroylshikimate + coenzyme A (EC 2.3.1.133; 2.3.1.133-RXN)
   enzyme: shikimate O-hydroxycinnamoyltransferase, encoded by TP57577_TGAC_V2_GENE7203, TP57577_TGAC_V2_GENE4477, TP57577_TGAC_V2_GENE18521, TP57577_TGAC_V2_GENE19855, TP57577_TGAC_V2_GENE13551, TP57577_TGAC_V2_GENE13546, TP57577_TGAC_V2_GENE7319, TP57577_TGAC_V2_GENE13554, TP57577_TGAC_V2_GENE13566, TP57577_TGAC_V2_GENE215, TP57577_TGAC_V2_GENE24199, TP57577_TGAC_V2_GENE497, TP57577_TGAC_V2_GENE5888, TP57577_TGAC_V2_GENE33139, TP57577_TGAC_V2_GENE24163, TP57577_TGAC_V2_GENE24197, TP57577_TGAC_V2_GENE3341, TP57577_TGAC_V2_GENE13869, TP57577_TGAC_V2_GENE5565, TP57577_TGAC_V2_GENE12202, TP57577_TGAC_V2_GENE24160, TP57577_TGAC_V2_GENE36465, TP57577_TGAC_V2_GENE20291, TP57577_TGAC_V2_GENE30203, TP57577_TGAC_V2_GENE12270, TP57577_TGAC_V2_GENE16294, TP57577_TGAC_V2_GENE4546
4. 4-coumaroylshikimate + NADPH + dioxygen + H+ => 5-O-caffeoylshikimate + NADP+ + H2O (EC 1.14.13.36; RXN-2581)
   enzyme: p-coumaroyl ester 3'-hydroxylase, encoded by TP57577_TGAC_V2_GENE35803, TP57577_TGAC_V2_GENE23151

Genes (29): TP57577_TGAC_V2_GENE35803, TP57577_TGAC_V2_GENE23151, TP57577_TGAC_V2_GENE7203, TP57577_TGAC_V2_GENE4477, TP57577_TGAC_V2_GENE18521, TP57577_TGAC_V2_GENE19855, TP57577_TGAC_V2_GENE13551, TP57577_TGAC_V2_GENE13546, TP57577_TGAC_V2_GENE7319, TP57577_TGAC_V2_GENE13554, TP57577_TGAC_V2_GENE13566, TP57577_TGAC_V2_GENE215, TP57577_TGAC_V2_GENE24199, TP57577_TGAC_V2_GENE497, TP57577_TGAC_V2_GENE5888, TP57577_TGAC_V2_GENE33139, TP57577_TGAC_V2_GENE24163, TP57577_TGAC_V2_GENE24197, TP57577_TGAC_V2_GENE3341, TP57577_TGAC_V2_GENE13869, TP57577_TGAC_V2_GENE5565, TP57577_TGAC_V2_GENE12202, TP57577_TGAC_V2_GENE24160, TP57577_TGAC_V2_GENE36465, TP57577_TGAC_V2_GENE20291, TP57577_TGAC_V2_GENE30203, TP57577_TGAC_V2_GENE12270, TP57577_TGAC_V2_GENE16294, TP57577_TGAC_V2_GENE4546

Identifier: PWY-6040
Pathway class: Cinnamate Biosynthesis
Evidence in the reference record: computational

Summary (from the reference record of this pathway):
Chlorogenic acid 5-O-caffeoyl-D-quinic acid of the most widespread hydroxycinnamic acid derivatives in the plant kingdom. Their physiological roles include defense, disease resistance and role in growth regulation [PMID 2821918]. The reaction is strictly dependent on molecular oxygen and on NADPH as reducing cofactor. only one enzyme species which is responsible for the hydroxylation of the 5-O-(4-coumaric) esters of both D-quinate and shikimate. The activity of this enzyme is greatly increased by in vivo irradiation of the cells with blue/uv light. Biosynthesis of the predominant caffeic acid conjugates in carrot Daucus carota cells occurs via the corresponding 4-coumaric acid esters. Thus, in this system, 5-O-(4-coumaroyl)-D-quinate can be seen as the final intermediate in the chlorogenic acid pathway.
